Organism: Capsicum annuum
Source: MapMan bin assignment (PLAZA 5.0)

Subgroup 1 (7):
CAN.G101.28, CAN.G101.29, CAN.G101.30, CAN.G102.3, CAN.G1318.3, CAN.G228.5, CAN.G790.68

Subgroup 2 (4):
CAN.G328.14, CAN.G1238.2, CAN.G823.2, CAN.G823.3

Subgroup 3 (1):
CAN.G1190.30

MapMan bin: Multi-process regulation > phosphatidylinositol and inositol phosphate system > degradation > SAC phosphoinositide phosphatase activities
Identifier: 27.5.2.7
Parent bin: Multi-process regulation > phosphatidylinositol and inositol phosphate system > degradation
Child terms with annotated genes: Multi-process regulation > phosphatidylinositol and inositol phosphate system > degradation > SAC phosphoinositide phosphatase activities > SAC-group-I phosphoinositide 3,5-phosphatase (7); Multi-process regulation > phosphatidylinositol and inositol phosphate system > degradation > SAC phosphoinositide phosphatase activities > SAC-group-II  phosphoinositide 3-/4-phosphatase (4); Multi-process regulation > phosphatidylinositol and inositol phosphate system > degradation > SAC phosphoinositide phosphatase activities > SAC-group-III phosphoinositide phosphatase (1)
